Pathway: Other types of O-glycan biosynthesis - Paraurantiacibacter namhicola
KEGG pathway anh00514
Organism: Paraurantiacibacter namhicola (Prokaryotes > Bacteria > Alphaproteobacteria > Paraurantiacibacter)
The steps and any description are KEGG's general ones. This genome's genes are matched to them by orthology.
Class: Metabolism > Glycan biosynthesis and metabolism

[Reactions]
* Dolichyl phosphate D-mannose + [Protein]-L-serine <=> Dolichyl phosphate + G13027 (R07620, EC 2.4.1.109). Catalysed by dolichyl-phosphate-mannose-protein mannosyltransferase: pmt (A6F65_01286).
